Minicystis-rosea (paromita98/RECONSTRUCTION-OF-GENOME-SCALE-METABOLIC-MODEL): phospholipases
Organism: Minicystis rosea
4 reactions and 1 gene.

1. Phosphatidylcholine phosphatidohydrolase (rxn05963_c0), EC 3.1.4.4
   H2O + Lecithin ⇌ Choline + 1,2-diacyl-sn-glycerol 3-phosphate  (cytosol)
   KEGG R01310; MetaNetX MNXR106916

2. Phosphatidylethanolamine phosphatidohydrolase (rxn06086_c0), EC 3.1.4.4
   H+ + H2O + Phosphatidylethanolamine → Aminoethanol + 1,2-diacyl-sn-glycerol 3-phosphate  (cytosol)
   KEGG R02051; MetaNetX MNXR107288

3. 1-Phosphatidyl-1D-myo-inositol-4,5-bisphosphate inositoltrisphosphohydrolase (rxn06378_c0), EC 3.1.4.11
   H2O + Phosphatidylinositol-4,5-bisphosphate → 1,2-Diacyl-sn-glycerol + Ins(1,4,5)P3  (cytosol)
   Genes: NZ_CP016211_1_13582322_13583227
   KEGG R03435; MetaNetX MNXR108168

4. rxn07262 (rxn07262_c0), EC 3.1.4.4
   H+ + H2O + Plasmenylethanolamine → Aminoethanol + 2-Acyl-1-(1-alkenyl)-sn-glycero-3-phosphate  (cytosol)
   KEGG R07385; MetaNetX MNXR111042